Pathway: Purine metabolism - Rhizobium laguerreae
KEGG pathway rlw00230
Organism: Rhizobium laguerreae (Prokaryotes > Bacteria > Alphaproteobacteria > Rhizobium)
Derived from the reference map by orthology, which does not show that the pathway is active here.
Class: Metabolism > Nucleotide metabolism

De novo purine biosynthesis, PRPP + glutamine => IMP (module M00048, complete in this genome)
1) 5-Phospho-alpha-D-ribose 1-diphosphate + L-Glutamine => 5-Phosphoribosylamine. 5-Phosphoribosylamine + Diphosphate + L-Glutamate <=> L-Glutamine + 5-Phospho-alpha-D-ribose 1-diphosphate + H2O (R01072, EC 2.4.2.14). Catalysed by amidophosphoribosyltransferase: purF (RlegWSM1455_05985).
2) 5-Phosphoribosylamine => 5'-Phosphoribosylglycinamide. ATP + 5-Phosphoribosylamine + Glycine <=> ADP + Orthophosphate + 5'-Phosphoribosylglycinamide (R04144, EC 6.3.4.13). Catalysed by phosphoribosylamine---glycine ligase: purD (RlegWSM1455_02750).
3) 5'-Phosphoribosylglycinamide => 5'-Phosphoribosyl-N-formylglycinamide. 10-Formyltetrahydrofolate + 5'-Phosphoribosylglycinamide <=> Tetrahydrofolate + 5'-Phosphoribosyl-N-formylglycinamide (R04325, EC 2.1.2.2). Catalysed by phosphoribosylglycinamide formyltransferase 1: purN (RlegWSM1455_06240).
4) 5'-Phosphoribosyl-N-formylglycinamide => 2-(Formamido)-N1-(5'-phosphoribosyl)acetamidine. ATP + 5'-Phosphoribosyl-N-formylglycinamide + L-Glutamine + H2O <=> ADP + Orthophosphate + 2-(Formamido)-N1-(5'-phosphoribosyl)acetamidine + L-Glutamate (R04463, EC 6.3.5.3). Catalysed by phosphoribosylformylglycinamidine synthase subunit PurS: purS (RlegWSM1455_10790); phosphoribosylformylglycinamidine synthase subunit PurQ / glutaminase: purQ (RlegWSM1455_10795); phosphoribosylformylglycinamidine synthase subunit PurL: purL (RlegWSM1455_10820).
5) 2-(Formamido)-N1-(5'-phosphoribosyl)acetamidine => Aminoimidazole ribotide. ATP + 2-(Formamido)-N1-(5'-phosphoribosyl)acetamidine <=> ADP + Orthophosphate + Aminoimidazole ribotide (R04208, EC 6.3.3.1). Catalysed by phosphoribosylformylglycinamidine cyclo-ligase: purM (RlegWSM1455_06245).
6) Aminoimidazole ribotide => 5-Carboxyamino-1-(5-phospho-D-ribosyl)imidazole. ATP + Aminoimidazole ribotide + HCO3- <=> ADP + Orthophosphate + 5-Carboxyamino-1-(5-phospho-D-ribosyl)imidazole (R07404, EC 6.3.4.18). Catalysed by 5-(carboxyamino)imidazole ribonucleotide synthase: RlegWSM1455_18090.
7) 5-Carboxyamino-1-(5-phospho-D-ribosyl)imidazole <=> 1-(5-Phospho-D-ribosyl)-5-amino-4-imidazolecarboxylate (R07405, EC 5.4.99.18). Catalysed by 5-(carboxyamino)imidazole ribonucleotide mutase: purE (RlegWSM1455_18085).
8) 1-(5-Phospho-D-ribosyl)-5-amino-4-imidazolecarboxylate <=> 1-(5'-Phosphoribosyl)-5-amino-4-(N-succinocarboxamide)-imidazole. ATP + 1-(5-Phospho-D-ribosyl)-5-amino-4-imidazolecarboxylate + L-Aspartate <=> ADP + Orthophosphate + 1-(5'-Phosphoribosyl)-5-amino-4-(N-succinocarboxamide)-imidazole (R04591, EC 6.3.2.6). Catalysed by phosphoribosylaminoimidazole-succinocarboxamide synthase: RlegWSM1455_17445, RlegWSM1455_10785.
9) 1-(5'-Phosphoribosyl)-5-amino-4-(N-succinocarboxamide)-imidazole <=> 1-(5'-Phosphoribosyl)-5-amino-4-imidazolecarboxamide. 1-(5'-Phosphoribosyl)-5-amino-4-(N-succinocarboxamide)-imidazole <=> Fumarate + 1-(5'-Phosphoribosyl)-5-amino-4-imidazolecarboxamide (R04559, EC 4.3.2.2). Catalysed by adenylosuccinate lyase: purB (RlegWSM1455_10760).
10) 1-(5'-Phosphoribosyl)-5-amino-4-imidazolecarboxamide => 1-(5'-Phosphoribosyl)-5-formamido-4-imidazolecarboxamide. 10-Formyltetrahydrofolate + 1-(5'-Phosphoribosyl)-5-amino-4-imidazolecarboxamide <=> Tetrahydrofolate + 1-(5'-Phosphoribosyl)-5-formamido-4-imidazolecarboxamide (R04560, EC 2.1.2.3). Catalysed by phosphoribosylaminoimidazolecarboxamide formyltransferase / IMP cyclohydrolase: purH (RlegWSM1455_21260).
11) 1-(5'-Phosphoribosyl)-5-formamido-4-imidazolecarboxamide <=> IMP. IMP + H2O <=> 1-(5'-Phosphoribosyl)-5-formamido-4-imidazolecarboxamide (R01127, EC 3.5.4.10). Catalysed by phosphoribosylaminoimidazolecarboxamide formyltransferase / IMP cyclohydrolase: purH.

Adenine ribonucleotide degradation, AMP => Urate (module M00958, complete in this genome)
1) AMP => IMP. Reaction R00181. No gene is listed for this step.
2) IMP => Inosine. IMP + H2O <=> Inosine + Orthophosphate (R01126, EC 3.1.3.5). Catalysed by 5'/3'-nucleotidase: surE (RlegWSM1455_08405); 5'-nucleotidase / UDP-sugar diphosphatase: RlegWSM1455_18235.
3) From the substrate of step 1: AMP => Adenosine. AMP + H2O <=> Adenosine + Orthophosphate (R00183, EC 3.1.3.5). Catalysed by 5'/3'-nucleotidase: surE; 5'-nucleotidase / UDP-sugar diphosphatase: RlegWSM1455_18235.
4) Adenosine => Inosine. Adenosine + H2O <=> Inosine + Ammonia (R01560, EC 3.5.4.4). Catalysed by adenosine deaminase: RlegWSM1455_22685; purine-nucleoside/S-methyl-5'-thioadenosine phosphorylase / adenosine deaminase: pgeF (RlegWSM1455_15185).
5) Inosine <=> Hypoxanthine. Inosine + Orthophosphate <=> Hypoxanthine + alpha-D-Ribose 1-phosphate (R01863, EC 2.4.2.1). Catalysed by purine-nucleoside phosphorylase: RlegWSM1455_22660; purine-nucleoside/S-methyl-5'-thioadenosine phosphorylase / adenosine deaminase: pgeF.
6) Hypoxanthine => Xanthine. Hypoxanthine + NAD+ + H2O <=> Xanthine + NADH + H+ (R01768, EC 1.17.1.4). Catalysed by xanthine dehydrogenase YagR molybdenum-binding subunit: RlegWSM1455_25170, RlegWSM1455_09450, RlegWSM1455_32255; xanthine dehydrogenase YagS FAD-binding subunit: RlegWSM1455_25175, RlegWSM1455_32260; xanthine dehydrogenase small subunit: xdhA (RlegWSM1455_15710); xanthine dehydrogenase large subunit: xdhB (RlegWSM1455_15715); xanthine dehydrogenase YagT iron-sulfur-binding subunit: paoA (RlegWSM1455_25180), RlegWSM1455_32265.
7) Xanthine => Urate. Xanthine + NAD+ + H2O <=> Urate + NADH + H+ (R02103, EC 1.17.1.4). Catalysed by xanthine dehydrogenase YagR molybdenum-binding subunit: RlegWSM1455_25170, RlegWSM1455_09450, RlegWSM1455_32255; xanthine dehydrogenase YagS FAD-binding subunit: RlegWSM1455_25175, RlegWSM1455_32260; xanthine dehydrogenase small subunit: xdhA; xanthine dehydrogenase large subunit: xdhB; xanthine dehydrogenase YagT iron-sulfur-binding subunit: paoA, RlegWSM1455_32265.

Guanine ribonucleotide biosynthesis, IMP => GDP,GTP (module M00050, complete in this genome)
1) IMP => Xanthosine 5'-phosphate. IMP + NAD+ + H2O <=> Xanthosine 5'-phosphate + NADH + H+ (R01130, EC 1.1.1.205). Catalysed by IMP dehydrogenase: guaB (RlegWSM1455_02220).
2) Xanthosine 5'-phosphate => GMP. ATP + Xanthosine 5'-phosphate + Ammonia <=> AMP + Diphosphate + GMP (R01230, EC 6.3.5.2). Catalysed by GMP synthase (glutamine-hydrolysing): RlegWSM1455_20190, RlegWSM1455_22960, guaA (RlegWSM1455_23370). Alternatively: ATP + Xanthosine 5'-phosphate + L-Glutamine + H2O <=> AMP + Diphosphate + GMP + L-Glutamate (R01231, EC 6.3.5.2). Catalysed by GMP synthase (glutamine-hydrolysing): RlegWSM1455_20190, RlegWSM1455_22960, guaA.
3) GMP <=> GDP. ATP + GMP <=> ADP + GDP (R00332, EC 2.7.4.8). Catalysed by guanylate kinase: gmk (RlegWSM1455_06070).
4) GDP <=> GTP. ATP + GDP <=> ADP + GTP (R00330, EC 2.7.4.6). Catalysed by nucleoside-diphosphate kinase: ndk (RlegWSM1455_06155).

Adenine ribonucleotide biosynthesis, IMP => ADP,ATP (module M00049, complete in this genome)
1) IMP => N6-(1,2-Dicarboxyethyl)-AMP. GTP + IMP + L-Aspartate <=> GDP + Orthophosphate + N6-(1,2-Dicarboxyethyl)-AMP (R01135, EC 6.3.4.4). Catalysed by adenylosuccinate synthase: RlegWSM1455_16840.
2) N6-(1,2-Dicarboxyethyl)-AMP => AMP. N6-(1,2-Dicarboxyethyl)-AMP <=> Fumarate + AMP (R01083, EC 4.3.2.2). Catalysed by adenylosuccinate lyase: purB.
3) AMP <=> ADP. ATP + AMP <=> 2 ADP (R00127, EC 2.7.4.3). Catalysed by adenylate kinase: RlegWSM1455_07525.
4) ADP <=> ATP. ATP + NDP <=> ADP + Nucleoside triphosphate (R00331, EC 2.7.4.6). Catalysed by nucleoside-diphosphate kinase: ndk.

Deoxyribonucleotide biosynthesis, ADP/GDP/CDP/UDP => dATP/dGTP/dCTP/dUTP (module M00053, complete in this genome)
1) ADP => dADP. dADP + Thioredoxin disulfide + H2O <=> Thioredoxin + ADP (R02017, EC 1.17.4.1). Catalysed by ribonucleoside-diphosphate reductase alpha chain: nrdE (RlegWSM1455_19135), RlegWSM1455_07905; ribonucleoside-diphosphate reductase beta chain: nrdF (RlegWSM1455_19130).
2) dADP <=> dATP. ATP + dADP <=> ADP + dATP (R01137, EC 2.7.4.6). Catalysed by nucleoside-diphosphate kinase: ndk.
3) New starting compound: GDP => dGDP. dGDP + Thioredoxin disulfide + H2O <=> GDP + Thioredoxin (R02019, EC 1.17.4.1). Catalysed by ribonucleoside-diphosphate reductase alpha chain: nrdE, RlegWSM1455_07905; ribonucleoside-diphosphate reductase beta chain: nrdF.
4) dGDP <=> dGTP. ATP + dGDP <=> ADP + dGTP (R01857, EC 2.7.4.6). Catalysed by nucleoside-diphosphate kinase: ndk.
5) New starting compound: CDP => dCDP. dCDP + Thioredoxin disulfide + H2O <=> Thioredoxin + CDP (R02024, EC 1.17.4.1). Catalysed by ribonucleoside-diphosphate reductase alpha chain: nrdE, RlegWSM1455_07905; ribonucleoside-diphosphate reductase beta chain: nrdF.
6) dCDP => dCTP. ATP + dCDP <=> ADP + dCTP (R02326, EC 2.7.4.6). Catalysed by nucleoside-diphosphate kinase: ndk.
7) New starting compound: UDP => dUDP. dUDP + Thioredoxin disulfide + H2O <=> Thioredoxin + UDP (R02018, EC 1.17.4.1). Catalysed by ribonucleoside-diphosphate reductase alpha chain: nrdE, RlegWSM1455_07905; ribonucleoside-diphosphate reductase beta chain: nrdF.
8) dUDP => dUTP. ATP + dUDP <=> ADP + dUTP (R02331, EC 2.7.4.6). Catalysed by nucleoside-diphosphate kinase: ndk.

Guanine ribonucleotide degradation, GMP => Urate (module M00959, complete in this genome)
1) GMP => Guanosine. GMP + H2O <=> Guanosine + Orthophosphate (R01227, EC 3.1.3.5). Catalysed by 5'/3'-nucleotidase: surE; 5'-nucleotidase / UDP-sugar diphosphatase: RlegWSM1455_18235.
2) Guanosine <=> Guanine. Guanosine + Orthophosphate <=> Guanine + alpha-D-Ribose 1-phosphate (R02147, EC 2.4.2.1). Catalysed by purine-nucleoside phosphorylase: RlegWSM1455_22660; purine-nucleoside/S-methyl-5'-thioadenosine phosphorylase / adenosine deaminase: pgeF.
3) Guanine => Xanthine. Guanine + H2O <=> Xanthine + Ammonia (R01676, EC 3.5.4.3). Catalysed by guanine deaminase: guaD (RlegWSM1455_15750).
4) Xanthine => Urate. Reaction R02103 (RlegWSM1455_25170, RlegWSM1455_09450, RlegWSM1455_32255, RlegWSM1455_25175, RlegWSM1455_32260, xdhA, xdhB, paoA, RlegWSM1455_32265), as in step 7 of module M00958.

Purine degradation, xanthine => urea (module M00546, partly present)
1) Xanthine => Urate. Reaction R02103 (RlegWSM1455_25170, RlegWSM1455_09450, RlegWSM1455_32255, RlegWSM1455_25175, RlegWSM1455_32260, xdhA, xdhB, paoA, RlegWSM1455_32265), as in step 7 of module M00958.
2) Urate => 5-Hydroxyisourate. Urate + NADH + H+ + Oxygen <=> 5-Hydroxyisourate + NAD+ + H2O (R09514, EC 1.14.13.113). Catalysed by FAD-dependent urate hydroxylase: RlegWSM1455_33390.
3) 5-Hydroxyisourate => 5-Hydroxy-2-oxo-4-ureido-2,5-dihydro-1H-imidazole-5-carboxylate. 5-Hydroxyisourate + H2O <=> 5-Hydroxy-2-oxo-4-ureido-2,5-dihydro-1H-imidazole-5-carboxylate (R06601, EC 3.5.2.17). Catalysed by 5-hydroxyisourate hydrolase: uraH (RlegWSM1455_15800).
4) 5-Hydroxy-2-oxo-4-ureido-2,5-dihydro-1H-imidazole-5-carboxylate => (S)-Allantoin. Reaction R06604. No gene is listed for this step.
5) (S)-Allantoin <=> Allantoate. (S)-Allantoin + H2O <=> Allantoate (R02425, EC 3.5.2.5). Catalysed by allantoinase: RlegWSM1455_23890; allantoinase: puuE (RlegWSM1455_15820).
6) Allantoate <=> Urea. Reaction R02422. No gene is listed for this step.

Further reactions
- D-Ribose 5-phosphate => 5-Phospho-alpha-D-ribose 1-diphosphate. ATP + D-Ribose 5-phosphate <=> AMP + 5-Phospho-alpha-D-ribose 1-diphosphate (R01049, EC 2.7.6.1). Catalysed by ribose-phosphate pyrophosphokinase: RlegWSM1455_15200.
- 1-(5'-Phosphoribosyl)-5-amino-4-imidazolecarboxamide <=> 5-Amino-4-imidazolecarboxyamide. 1-(5'-Phosphoribosyl)-5-amino-4-imidazolecarboxamide + Diphosphate <=> 5-Amino-4-imidazolecarboxyamide + 5-Phospho-alpha-D-ribose 1-diphosphate (R04378, EC 2.4.2.7). Catalysed by adenine phosphoribosyltransferase: RlegWSM1455_15260.
- AMP => Adenine. AMP + H2O <=> Adenine + D-Ribose 5-phosphate (R00182, EC 3.2.2.4). Catalysed by AMP nucleosidase: RlegWSM1455_05620.
- Adenine => Hypoxanthine. Adenine + H2O <=> Hypoxanthine + Ammonia (R01244, EC 3.5.4.2). Catalysed by adenine deaminase: ade (RlegWSM1455_15565), RlegWSM1455_17475, RlegWSM1455_20130, RlegWSM1455_08205.
- Hypoxanthine => IMP. IMP + Diphosphate <=> Hypoxanthine + 5-Phospho-alpha-D-ribose 1-diphosphate (R01132, EC 2.4.2.8). Catalysed by hypoxanthine phosphoribosyltransferase: hpt (RlegWSM1455_19505).
- Adenine <=> Deoxyadenosine. Deoxyadenosine + Orthophosphate <=> Adenine + 2-Deoxy-D-ribose 1-phosphate (R02557, EC 2.4.2.1). Catalysed by purine-nucleoside phosphorylase: RlegWSM1455_22660.
- dAMP <=> dADP. ATP + dAMP <=> ADP + dADP (R01547, EC 2.7.4.3). Catalysed by adenylate kinase: RlegWSM1455_07525.
- dAMP <=> Deoxyadenosine. dAMP + H2O <=> Deoxyadenosine + Orthophosphate (R02088, EC 3.1.3.5, 3.1.3.89). Catalysed by 5'/3'-nucleotidase: surE; 5'-nucleotidase: RlegWSM1455_05870; 5'-nucleotidase / UDP-sugar diphosphatase: RlegWSM1455_18235.
- Deoxyadenosine => Deoxyinosine. Deoxyadenosine + H2O <=> Deoxyinosine + Ammonia (R02556, EC 3.5.4.4). Catalysed by adenosine deaminase: RlegWSM1455_22685.
- Deoxyinosine <=> Hypoxanthine. Deoxyinosine + Orthophosphate <=> Hypoxanthine + 2-Deoxy-D-ribose 1-phosphate (R02748, EC 2.4.2.1). Catalysed by purine-nucleoside phosphorylase: RlegWSM1455_22660.
- AMP <=> Adenine. AMP + Diphosphate <=> Adenine + 5-Phospho-alpha-D-ribose 1-diphosphate (R00190, EC 2.4.2.7). Catalysed by adenine phosphoribosyltransferase: RlegWSM1455_15260.
- Adenosine <=> Adenine. Adenosine + Orthophosphate <=> Adenine + alpha-D-Ribose 1-phosphate (R01561, EC 2.4.2.1). Catalysed by purine-nucleoside phosphorylase: RlegWSM1455_22660; purine-nucleoside/S-methyl-5'-thioadenosine phosphorylase / adenosine deaminase: pgeF.
- Xanthine => Xanthosine 5'-phosphate. Xanthosine 5'-phosphate + Diphosphate <=> Xanthine + 5-Phospho-alpha-D-ribose 1-diphosphate (R02142, EC 2.4.2.22, 2.4.2.8). Catalysed by hypoxanthine phosphoribosyltransferase: hpt; xanthine phosphoribosyltransferase: gpt (RlegWSM1455_07915).
- Xanthosine 5'-phosphate => Xanthosine. Xanthosine 5'-phosphate + H2O <=> Xanthosine + Orthophosphate (R02719, EC 3.1.3.5). Catalysed by 5'/3'-nucleotidase: surE; 5'-nucleotidase / UDP-sugar diphosphatase: RlegWSM1455_18235.
- Xanthosine <=> Xanthine. Xanthosine + Orthophosphate <=> Xanthine + alpha-D-Ribose 1-phosphate (R02297, EC 2.4.2.1). Catalysed by purine-nucleoside phosphorylase: RlegWSM1455_22660.
- (S)-Allantoin <=> (R)(-)-Allantoin (R03925, EC 5.1.99.3). Catalysed by allantoin racemase: RlegWSM1455_14680.
- (S)-Ureidoglycine => (S)-Ureidoglycolate. (S)-Ureidoglycine + H2O <=> (S)-Ureidoglycolate + Ammonia (R05554, EC 3.5.3.26). Catalysed by (S)-ureidoglycine aminohydrolase: RlegWSM1455_30840.
- (S)-Ureidoglycolate <=> Urea + Glyoxylate. (S)-Ureidoglycolate <=> Glyoxylate + Urea (R00776, EC 4.3.2.3). Catalysed by ureidoglycolate lyase: RlegWSM1455_15805.
- Urea => HCO3- + Ammonia. Urea + 2 H2O <=> HCO3- + 2 Ammonia (R13420, EC 3.5.1.5). Catalysed by urease subunit alpha: ureC (RlegWSM1455_16635); urease subunit beta: RlegWSM1455_16660; urease subunit gamma: RlegWSM1455_16670.
- ATP => AMP. ATP + H2O <=> AMP + Diphosphate (R00087, EC 3.6.1.9). Catalysed by nucleoside triphosphate diphosphatase: mazG (RlegWSM1455_09095).
- ATP => 3',5'-Cyclic AMP. ATP <=> 3',5'-Cyclic AMP + Diphosphate (R00089, EC 4.6.1.1). Catalysed by adenylate cyclase: RlegWSM1455_13615, RlegWSM1455_14190, RlegWSM1455_17175, RlegWSM1455_17180, RlegWSM1455_18400, RlegWSM1455_18505, RlegWSM1455_18510, RlegWSM1455_19015, RlegWSM1455_19125, RlegWSM1455_29395, RlegWSM1455_29455, RlegWSM1455_00440, RlegWSM1455_04200, RlegWSM1455_06275, RlegWSM1455_09925, RlegWSM1455_10260, RlegWSM1455_11955, RlegWSM1455_12075, RlegWSM1455_12545, RlegWSM1455_12550, RlegWSM1455_13530, RlegWSM1455_03710, RlegWSM1455_03935, RlegWSM1455_23615.
- Guanine => GMP. GMP + Diphosphate <=> Guanine + 5-Phospho-alpha-D-ribose 1-diphosphate (R01229, EC 2.4.2.22, 2.4.2.8). Catalysed by hypoxanthine phosphoribosyltransferase: hpt; xanthine phosphoribosyltransferase: gpt.
- dGTP => dGMP. dGTP + H2O <=> dGMP + Diphosphate (R01855, EC 3.6.1.-). Catalysed by XTP/dITP diphosphohydrolase: rdgB (RlegWSM1455_00020).
- dGMP <=> Deoxyguanosine. dGMP + H2O <=> Deoxyguanosine + Orthophosphate (R01968, EC 3.1.3.5, 3.1.3.89). Catalysed by 5'/3'-nucleotidase: surE; 5'-nucleotidase: RlegWSM1455_05870; 5'-nucleotidase / UDP-sugar diphosphatase: RlegWSM1455_18235.
- dGMP <=> dGDP. ATP + dGMP <=> ADP + dGDP (R02090, EC 2.7.4.8). Catalysed by guanylate kinase: gmk.
- N6-Succino-2-amino-2'-deoxyadenylate => dZMP. N6-Succino-2-amino-2'-deoxyadenylate <=> dZMP + Fumarate (R12851, EC 4.3.2.2). Catalysed by adenylosuccinate lyase: purB.
- dZMP => dZDP. dZMP + ATP <=> dZDP + ADP (R12852, EC 2.7.4.8). Catalysed by guanylate kinase: gmk.
- dZDP => dZTP. dZDP + ATP <=> dZTP + ADP (R12853, EC 2.7.4.6). Catalysed by nucleoside-diphosphate kinase: ndk.
- Deoxyguanosine <=> Guanine. Deoxyguanosine + Orthophosphate <=> Guanine + 2-Deoxy-D-ribose 1-phosphate (R01969, EC 2.4.2.1). Catalysed by purine-nucleoside phosphorylase: RlegWSM1455_22660.
- dGTP => Deoxyguanosine. dGTP + H2O <=> Deoxyguanosine + Triphosphate (R01856, EC 3.1.5.1). Catalysed by dGTPase: RlegWSM1455_08355.
- GTP => GMP. GTP + H2O <=> GMP + Diphosphate (R00426, EC 3.6.1.9). Catalysed by nucleoside triphosphate diphosphatase: mazG.
- GTP => Guanosine 3'-diphosphate 5'-triphosphate. ATP + GTP <=> AMP + Guanosine 3'-diphosphate 5'-triphosphate (R00429, EC 2.7.6.5). Catalysed by GTP diphosphokinase / guanosine-3',5'-bis(diphosphate) 3'-diphosphatase: RlegWSM1455_05780.
- Guanosine 3'-diphosphate 5'-triphosphate <=> Guanosine 3',5'-bis(diphosphate). Guanosine 3'-diphosphate 5'-triphosphate + H2O <=> Guanosine 3',5'-bis(diphosphate) + Orthophosphate (R03409, EC 3.6.1.11, 3.6.1.40). Catalysed by exopolyphosphatase / guanosine-5'-triphosphate,3'-diphosphate pyrophosphatase: RlegWSM1455_02195, ppx (RlegWSM1455_06265).
- Guanosine 3',5'-bis(diphosphate) <=> GDP. Guanosine 3',5'-bis(diphosphate) + H2O <=> GDP + Diphosphate (R00336, EC 3.1.7.2). Catalysed by GTP diphosphokinase / guanosine-3',5'-bis(diphosphate) 3'-diphosphatase: RlegWSM1455_05780.
- GTP => 3',5'-Cyclic GMP. GTP <=> 3',5'-Cyclic GMP + Diphosphate (R00434, EC 4.6.1.1). Catalysed by adenylate cyclase: RlegWSM1455_13615, RlegWSM1455_14190, RlegWSM1455_17175, RlegWSM1455_17180, RlegWSM1455_18400, RlegWSM1455_18505, RlegWSM1455_18510, RlegWSM1455_19015, RlegWSM1455_19125, RlegWSM1455_29395, RlegWSM1455_29455, RlegWSM1455_00440, RlegWSM1455_04200, RlegWSM1455_06275, RlegWSM1455_09925, RlegWSM1455_10260, RlegWSM1455_11955, RlegWSM1455_12075, RlegWSM1455_12545, RlegWSM1455_12550, RlegWSM1455_13530, RlegWSM1455_03710, RlegWSM1455_03935, RlegWSM1455_23615.
- IDP <=> ITP. ATP + IDP <=> ADP + ITP (R00722, EC 2.7.4.6). Catalysed by nucleoside-diphosphate kinase: ndk.
- ITP => IMP. ITP + H2O <=> IMP + Diphosphate (R00720, EC 3.6.1.66). Catalysed by XTP/dITP diphosphohydrolase: rdgB; nucleoside triphosphate diphosphatase: mazG.
- alpha-D-Ribose 1-phosphate <=> D-Ribose 5-phosphate (R01057, EC 5.4.2.2, 5.4.2.7). Catalysed by phosphoglucomutase: RlegWSM1455_18455; phosphopentomutase: RlegWSM1455_22690.
- XTP => Xanthosine 5'-phosphate. XTP + H2O <=> Xanthosine 5'-phosphate + Diphosphate (R02720, EC 3.6.1.66). Catalysed by XTP/dITP diphosphohydrolase: rdgB.
- dIDP <=> dITP. ATP + dIDP <=> ADP + dITP (R03530, EC 2.7.4.6). Catalysed by nucleoside-diphosphate kinase: ndk.
- dITP => 2'-Deoxyinosine 5'-phosphate. dITP + H2O <=> 2'-Deoxyinosine 5'-phosphate + Diphosphate (R03531, EC 3.6.1.66). Catalysed by XTP/dITP diphosphohydrolase: rdgB.
- 2',3'-Cyclic AMP => 3'-AMP. 2',3'-Cyclic AMP + H2O <=> 3'-AMP (R03537, EC 3.1.4.16). Catalysed by 2',3'-cyclic-nucleotide 2'-phosphodiesterase / 3'-nucleotidase: RlegWSM1455_07985; 2',3'-cyclic-nucleotide 2'-phosphodiesterase: RlegWSM1455_17745.
- 3'-AMP => Adenosine. 3'-AMP + H2O <=> Adenosine + Orthophosphate (R01562, EC 3.1.3.6). Catalysed by 2',3'-cyclic-nucleotide 2'-phosphodiesterase / 3'-nucleotidase: RlegWSM1455_07985; 5'/3'-nucleotidase: surE.
- 2',3'-Cyclic GMP => Guanosine 3'-phosphate. 2',3'-Cyclic GMP + H2O <=> Guanosine 3'-phosphate (R05135, EC 3.1.4.16). Catalysed by 2',3'-cyclic-nucleotide 2'-phosphodiesterase / 3'-nucleotidase: RlegWSM1455_07985; 2',3'-cyclic-nucleotide 2'-phosphodiesterase: RlegWSM1455_17745.
- Guanosine 3'-phosphate => Guanosine. Guanosine 3'-phosphate + H2O <=> Guanosine + Orthophosphate (R02148, EC 3.1.3.6). Catalysed by 2',3'-cyclic-nucleotide 2'-phosphodiesterase / 3'-nucleotidase: RlegWSM1455_07985; 5'/3'-nucleotidase: surE.
- Sulfate => Adenylyl sulfate. ATP + Sulfate <=> Diphosphate + Adenylyl sulfate (R00529, EC 2.7.7.4). Catalysed by sulfate adenylyltransferase subunit 1: cysN (RlegWSM1455_04470); sulfate adenylyltransferase subunit 2: cysD (RlegWSM1455_04475).

Compounds on the reference map, across all species
ATP; ADP; CO2; Ammonia; AMP; GDP; Glycine; DNA; GTP; RNA; Glyoxylate; 3'-Phosphoadenylyl sulfate; Adenosine 3',5'-bisphosphate; Sulfate; L-Glutamine; ITP; Urea; IDP; D-Ribose 5-phosphate; 5-Phospho-alpha-D-ribose 1-diphosphate; IMP; dATP; GMP; Adenine; Carbamoyl phosphate; dADP; Oxalate; Adenosine; Adenylyl sulfate; Guanine; Hypoxanthine; dGTP; HCO3-; Inosine; ADP-ribose; Deoxyguanosine; dAMP; dGDP; dGMP; Urate; Xanthine; Guanosine; Allantoate; Deoxyadenosine; 3',5'-Cyclic AMP; (S)-Ureidoglycolate; alpha-D-Ribose 1-phosphate; Xanthosine 5'-phosphate; XTP; Oxalureate; 3',5'-Cyclic GMP; Guanosine 3',5'-bis(diphosphate); P1,P4-Bis(5'-adenosyl)tetraphosphate; P1,P4-Bis(5'-guanosyl) tetraphosphate; dIDP; dITP; 3'-AMP; Oxamate; Xanthosine; (S)-Ureidoglycine; (R)(-)-Allantoin; (S)-Allantoin; 2',3'-Cyclic AMP; N-Formiminoglycine; 5-Phosphoribosylamine; Aminoimidazole ribotide; Adenosine tetraphosphate; Inosine 5'-tetraphosphate; N6-(1,2-Dicarboxyethyl)-AMP; 5'-Phosphoribosylglycinamide; 5-Amino-4-imidazolecarboxyamide; 5'-Phosphoribosyl-N-formylglycinamide; P1,P4-Bis(5'-xanthosyl) tetraphosphate; Guanosine 3'-diphosphate 5'-triphosphate; 2-(Formamido)-N1-(5'-phosphoribosyl)acetamidine; 1-(5'-Phosphoribosyl)-5-amino-4-imidazolecarboxamide; 1-(5'-Phosphoribosyl)-5-formamido-4-imidazolecarboxamide; 1-(5-Phospho-D-ribosyl)-5-amino-4-imidazolecarboxylate; 1-(5'-Phosphoribosyl)-5-amino-4-(N-succinocarboxamide)-imidazole; 5-Aminoimidazole; Deoxyinosine; Urate-3-ribonucleoside; 5-Ureido-4-imidazole carboxylate; 5-Amino-4-imidazole carboxylate; Acetyl adenylate; Guanosine 3'-phosphate; 2',3'-Cyclic GMP; Imidazolone; 2'-Deoxyinosine 5'-phosphate; P1,P3-Bis(5'-adenosyl) triphosphate; 5'-Benzoylphosphoadenosine; 5'-Butyrylphosphoinosine; 5-Hydroxyisourate; 5-Hydroxy-2-oxo-4-ureido-2,5-dihydro-1H-imidazole-5-carboxylate; 5-Carboxyamino-1-(5-phospho-D-ribosyl)imidazole; N6-Succino-2-amino-2'-deoxyadenylate; dZMP; dZDP; dZTP; 8-Hydroxyadenine; 2,8-Dihydroxyadenine

Modules complete in this genome
- De novo purine biosynthesis, PRPP + glutamine => IMP (M00048)
- Adenine ribonucleotide biosynthesis, IMP => ADP,ATP (M00049)
- Guanine ribonucleotide biosynthesis, IMP => GDP,GTP (M00050)
- Deoxyribonucleotide biosynthesis, ADP/GDP/CDP/UDP => dATP/dGTP/dCTP/dUTP (M00053)
- PRPP biosynthesis, ribose-5P => PRPP (M00005)
- Guanine ribonucleotide degradation, GMP => Urate (M00959)
- Adenine ribonucleotide degradation, AMP => Urate (M00958)

Related pathways
- Pentose phosphate pathway; Arginine biosynthesis; Alanine, aspartate and glutamate metabolism; Glycine, serine and threonine metabolism; Histidine metabolism; Glyoxylate and dicarboxylate metabolism; Thiamine metabolism; Riboflavin metabolism; Folate biosynthesis
